Organism: Halothiobacillus neapolitanus c2. Proteins placed by automatic annotation (unreviewed entries).

Sub-pathway: (S)-tetrahydrodipicolinate from L-aspartate
Step 1 of 4: aspartate kinase (EC 2.7.2.4). Genes: Hneap_0358 (D0KXP8)
  L-aspartate + ATP = 4-phospho-L-aspartate + ADP [RHEA:23776]
Step 2 of 4: aspartate-semialdehyde dehydrogenase (EC 1.2.1.11). Genes: asd (Hneap_1715, D0L1G5)
  L-aspartate 4-semialdehyde + phosphate + NADP(+) = 4-phospho-L-aspartate + NADPH + H(+) [RHEA:24284]
Step 3 of 4: 4-hydroxy-tetrahydrodipicolinate synthase (EC 4.3.3.7). Genes: dapA (Hneap_0678, D0KYK6)
  L-aspartate 4-semialdehyde + pyruvate = (2S,4S)-4-hydroxy-2,3,4,5-tetrahydrodipicolinate + H2O + H(+) [RHEA:34171]
Step 4 of 4: 4-hydroxy-tetrahydrodipicolinate reductase (EC 1.17.1.8). Genes: dapB (Hneap_1564, D0L121)
  (S)-2,3,4,5-tetrahydrodipicolinate + NAD(+) + H2O = (2S,4S)-4-hydroxy-2,3,4,5-tetrahydrodipicolinate + NADH + H(+) [RHEA:35323]
  (S)-2,3,4,5-tetrahydrodipicolinate + NADP(+) + H2O = (2S,4S)-4-hydroxy-2,3,4,5-tetrahydrodipicolinate + NADPH + H(+) [RHEA:35331]

Sub-pathway: LL-2,6-diaminopimelate from (S)-tetrahydrodipicolinate (succinylase route)
Step 1 of 3: 2,3,4,5-tetrahydropyridine-2,6-dicarboxylate N-succinyltransferase (EC 2.3.1.117). Genes: dapD (Hneap_0250, D0KX99)
  (S)-2,3,4,5-tetrahydrodipicolinate + succinyl-CoA + H2O = (S)-2-succinylamino-6-oxoheptanedioate + CoA [RHEA:17325]
Step 3 of 3: succinyl-diaminopimelate desuccinylase (EC 3.5.1.18). Genes: dapE (Hneap_2246, D0KWU1)
  N-succinyl-(2S,6S)-2,6-diaminopimelate + H2O = (2S,6S)-2,6-diaminopimelate + succinate [RHEA:22608]

Sub-pathway: DL-2,6-diaminopimelate from LL-2,6-diaminopimelate
Step 1 of 1: diaminopimelate epimerase (EC 5.1.1.7). Genes: dapF (Hneap_0380, D0KXR5)
  (2S,6S)-2,6-diaminopimelate = meso-2,6-diaminopimelate [RHEA:15393]

Sub-pathway: L-lysine from DL-2,6-diaminopimelate
Step 1 of 1: diaminopimelate decarboxylase (EC 4.1.1.20). Genes: lysA (Hneap_2176, D0KW89)
  meso-2,6-diaminopimelate + H(+) = L-lysine + CO2 [RHEA:15101]

Pathway: L-lysine biosynthesis via DAP pathway (amino-acid biosynthesis) in Halothiobacillus neapolitanus c2.
